Organism: Alteromonas naphthalenivorans. Proteins placed by automatic annotation (unreviewed entries).

Sub-pathway: D-glyceraldehyde 3-phosphate and glycerone phosphate from D-glucose
Step 2 of 4: glucose-6-phosphate isomerase (EC 5.3.1.9). Genes: pgi (ambt_01975, F5ZAH9)
  alpha-D-glucose 6-phosphate = beta-D-fructose 6-phosphate [RHEA:11816]
Step 3 of 4: 6-phosphofructokinase (EC 2.7.1.11). Genes: ambt_07825 (F5Z7Q0)
  beta-D-fructose 6-phosphate + ATP = beta-D-fructose 1,6-bisphosphate + ADP + H(+) [RHEA:16109]

Sub-pathway: D-glyceraldehyde 3-phosphate from glycerone phosphate
Step 1 of 1: triose-phosphate isomerase (EC 5.3.1.1). Genes: tpiA (ambt_09475, F5Z8M8)
  D-glyceraldehyde 3-phosphate = dihydroxyacetone phosphate [RHEA:18585]

Sub-pathway: pyruvate from D-glyceraldehyde 3-phosphate
Step 2 of 5: phosphoglycerate kinase (EC 2.7.2.3). Genes: pgk (ambt_14390, F5Z4Q5)
  (2R)-3-phosphoglycerate + ATP = (2R)-3-phospho-glyceroyl phosphate + ADP [RHEA:14801]
Step 3 of 5: phosphoglycerate mutase (2,3-diphosphoglycerate-dependent) (EC 5.4.2.11); phosphoglycerate mutase (2,3-diphosphoglycerate-independent) (EC 5.4.2.12). Genes: gpmA (ambt_16565, F5ZF41)
  (2R)-2-phosphoglycerate = (2R)-3-phosphoglycerate [RHEA:15901]
Step 4 of 5: phosphopyruvate hydratase (EC 4.2.1.11). Genes: eno (ambt_13980, F5ZEC3)
  (2R)-2-phosphoglycerate = phosphoenolpyruvate + H2O [RHEA:10164]
Step 5 of 5: pyruvate kinase (EC 2.7.1.40). Genes: ambt_05805 (F5ZBA5)
  pyruvate + ATP = phosphoenolpyruvate + ADP + H(+) [RHEA:18157]

Not placed at a step:
Other members. Genes: ambt_14385 (F5Z4Q4)

Pathway: glycolysis (carbohydrate degradation) in Alteromonas naphthalenivorans.
